ABC transporters - Clostridium manihotivorum
KEGG pathway cmah02010
Organism: Clostridium manihotivorum (Prokaryotes > Bacteria > Clostridia > Clostridium)
Genes are placed on KEGG's reference pathway by orthology. The organism may not use every step.
Class: Environmental Information Processing > Membrane transport

[Interactions and regulation (reference wiring, genes placed by orthology)]
  Orthophosphate is linked to the complex of pstB + pstA + pstC + C1I91_20000 [pstS] (relation type not given).
  L-Glutamine is linked to C1I91_00550 [glnQ] (relation type not given).
  Orthophosphoric monoester is linked to the complex of phnC + phnE + C1I91_00190 [phnD] (relation type not given).
  Alkanesulfonate is linked to the complex of C1I91_02170 [ssuB] + C1I91_02175 [ssuC] + C1I91_02165 [ssuA] (relation type not given).
  L-Aspartate/L-Glutamate/L-Glutamine is linked to the complex of C1I91_24745 [peb1A] + C1I91_24735 [peb1B]/C1I91_24740 [peb1B] + glnQ (relation type not given).
  Sodium cation is linked to the complex of C1I91_02430 [natA] + C1I91_02435 [natB] (relation type not given).
  Bacitracin is linked to the complex of C1I91_01780 [bcrA] + C1I91_01785 [bcrB] (relation type not given).
  Spermidine/Putrescine is linked to the complex of C1I91_09595 [potA]/C1I91_23175 [potA] + potB/C1I91_09590 [potB] + C1I91_09585 [potC] + C1I91_09580 [potD]/C1I91_23165 [potD]/C1I91_27375 [potD] (relation type not given).
  Fe3+ is linked to the complex of C1I91_12305 [afuB] + C1I91_12300 [afuA] (relation type not given).
  Molybdate is linked to the complex of modB/C1I91_19370 [modB] + modA (relation type not given).
  L-Cystine is linked to the complex of C1I91_16265 [tcyC] + C1I91_16270 [tcyB] + C1I91_16275 [tcyA] (relation type not given).
  Lipoprotein is linked to the complex of lolD + C1I91_17700 [lolC_E_F] (relation type not given).
  Bacitracin is linked to the complex of C1I91_22890 [bceA] + C1I91_22885 [bceB] (relation type not given).
  L-Arginine/L-Lysine/L-Histidine is linked to the complex of C1I91_25985 [artP] + C1I91_04055 [artQ]/C1I91_25980 [artQ] + glnQ (relation type not given).
  Maltose/Maltodextrin is linked to the complex of C1I91_02605 [msmX]/C1I91_12310 [msmX] + C1I91_25850 [malE] (relation type not given).
  Betaine/Choline/L-Proline is linked to the complex of C1I91_09525 [opuA] + C1I91_09520 [opuC] (relation type not given).
  Galactose oligosaccharide/Cyclomaltodextrin/Maltodextrin is linked to the complex of C1I91_02605 [msmX]/C1I91_12310 [msmX] + C1I91_22635 [ganQ]/C1I91_25840 [ganQ] + C1I91_22640 [ganP]/C1I91_25845 [ganP] + C1I91_18395 [cycB]/C1I91_22645 [cycB] (relation type not given).
  L-Lysine is linked to the complex of C1I91_20620 [lysY] + C1I91_20625 [lysX2] + C1I91_20630 [lysX1] (relation type not given).
  L-Valine/L-Leucine/L-Isoleucine is linked to the complex of C1I91_09295 [livF]/C1I91_12700 [livF]/C1I91_27510 [livF] + livG/C1I91_12695 [livG] + C1I91_09285 [livM]/C1I91_12690 [livM] + C1I91_09280 [livH]/C1I91_12685 [livH] + C1I91_09275 [livK] group (C1I91_09275 [livK], C1I91_12680 [livK], C1I91_27525 [livK], C1I91_27530 [livK]) (relation type not given).
  Melibiose/Raffinose/Isomaltotriose is linked to the complex of C1I91_02605 [msmX]/C1I91_12310 [msmX] + C1I91_00660 [msmG]/C1I91_18385 [msmG] + C1I91_00665 [msmF]/C1I91_27000 [msmF] + C1I91_00670 [msmE] group (C1I91_00670 [msmE], C1I91_04575 [msmE], C1I91_15760 [msmE], C1I91_23930 [msmE]) (relation type not given).
  Lactose/L-Arabinose is linked to C1I91_01855 [lacG] (relation type not given).
  Mannitol/D-Sorbitol is linked to C1I91_02605 [msmX]/C1I91_12310 [msmX] (relation type not given).
  D-Methionine is linked to the complex of C1I91_04220 [metN]/C1I91_07725 [metN] + C1I91_04225 [metI]/C1I91_07730 [metI] + C1I91_04230 [metQ]/C1I91_07735 [metQ]/C1I91_07740 [metQ] (relation type not given).
  Sucrose/Maltose/alpha,alpha-Trehalose is linked to C1I91_02605 [msmX]/C1I91_12310 [msmX] (relation type not given).
  Aldotetraouronic acid is linked to the complex of C1I91_16340 [lplC]/C1I91_25120 [lplC] + C1I91_25125 [lplB] + C1I91_16335 [lplA]/C1I91_25115 [lplA] (relation type not given).
  Oligopeptide is linked to the complex of C1I91_07370 [oppF] + C1I91_07365 [oppD] + C1I91_07360 [oppC] + C1I91_07355 [oppB] + C1I91_05750 [oppA]/C1I91_07375 [oppA] (relation type not given).
  Glutathione is linked to C1I91_22615 [gsiC] (relation type not given).
  Cellobiose is linked to C1I91_02605 [msmX]/C1I91_12310 [msmX] (relation type not given).
  alpha-1,5-L-Arabinobiose/alpha-1,5-L-Arabinotriose/alpha-1,5-L-Arabinotetraose is linked to the complex of C1I91_02605 [msmX]/C1I91_12310 [msmX] + C1I91_13825 [araQ] + C1I91_13820 [araP] + C1I91_13815 [araN] (relation type not given).
  Chitobiose is linked to C1I91_02605 [msmX]/C1I91_12310 [msmX] (relation type not given).
  D-Glucose/D-Mannose is linked to C1I91_02605 [msmX]/C1I91_12310 [msmX] (relation type not given).
  Adenosine/Inosine/Uridine is linked to the complex of C1I91_23060 [bmpA]/C1I91_24785 [bmpA]/C1I91_24810 [bmpA] + C1I91_23045 [nupC]/C1I91_27695 [nupC] + C1I91_23055 [nupA]/C1I91_24805 [nupA]/C1I91_27705 [nupA] + C1I91_23050 [nupB]/C1I91_24800 [nupB]/C1I91_27700 [nupB] (relation type not given).
  Zinc cation is linked to the complex of C1I91_04545 [znuC]/C1I91_22495 [znuC] + C1I91_04550 [znuB]/C1I91_22500 [znuB] + C1I91_04540 [znuA]/C1I91_07410 [znuA] (relation type not given).
  AI-2/D-Ribose/D-Xylose is linked to the complex of C1I91_09705 [rbsA]/C1I91_15780 [rbsA] + C1I91_09700 [rbsC]/C1I91_15775 [rbsC] + C1I91_09695 [rbsB]/C1I91_15770 [rbsB] (relation type not given).
  D-Galactofuranose is linked to the complex of C1I91_00365 [ytfQ] + C1I91_00360 [ytfR] + C1I91_00350 [ytfT]/C1I91_00355 [ytfT] (relation type not given).
  Cobalt ion is linked to the complex of cbiQ/C1I91_15485 [cbiQ] + C1I91_15490 [cbiM] + C1I91_04695 [cbiO]/C1I91_15480 [cbiO] + C1I91_04685 [cbiN] (relation type not given).
  Nickel is linked to the complex of cbiQ/C1I91_15485 [cbiQ] + C1I91_15490 [cbiM] + C1I91_04695 [cbiO]/C1I91_15480 [cbiO] (relation type not given).
  Biotin is linked to C1I91_13600 [bioY] (relation type not given).
  Biotin is linked to the complex of C1I91_03805 [ecfT]/C1I91_07935 [ecfT] + C1I91_03795 [ecfA1] + C1I91_13600 [bioY] + C1I91_03800 [ecfA2] (relation type not given).
  sn-Glycerol 3-phosphate is linked to the complex of C1I91_00980 [ugpE] + C1I91_00985 [ugpA] + C1I91_00975 [ugpB] (relation type not given).

[Genes]
  C1I91_02165: sulfate ABC transporter substrate-binding protein [K15553]
  C1I91_02175: sulfate ABC transporter permease [K15554]
  C1I91_02170: nitrate/sulfonate/bicarbonate ABC transporter ATP-binding protein [K15555; EC 7.6.2.14]
  modA (C1I91_17630): molybdate ABC transporter substrate-binding protein [K02020]
  modA (C1I91_19375): molybdate ABC transporter substrate-binding protein [K02020]
  modB (C1I91_17625): molybdate ABC transporter permease subunit [K02018]
  C1I91_19370: molybdate ABC transporter permease subunit [K02018]
  C1I91_12300: ABC transporter substrate-binding protein [K02012]
  C1I91_12305: iron ABC transporter permease [K02011]
  C1I91_09580: spermidine/putrescine ABC transporter substrate-binding protein [K11069]
  C1I91_23165: spermidine/putrescine ABC transporter permease [K11069]
  C1I91_27375: spermidine/putrescine ABC transporter substrate-binding protein [K11069]
  C1I91_09585: spermidine/putrescine ABC transporter permease [K11070]
  C1I91_09590: ABC transporter permease [K11071]
  potB (C1I91_23170): spermidine/putrescine ABC transporter permease [K11071]
  C1I91_09595: spermidine/putrescine ABC transporter ATP-binding protein [K11072; EC 7.6.2.11]
  C1I91_23175: spermidine/putrescine ABC transporter ATP-binding protein [K11072; EC 7.6.2.11]
  C1I91_09520: ABC transporter permease [K05845]
  C1I91_09525: proline/glycine betaine ABC transporter ATP-binding protein [K05847; EC 7.6.2.9]
  C1I91_25850: hypothetical protein [K10108]
  C1I91_02605: sugar ABC transporter ATP-binding protein [K10112; EC 7.5.2.-]
  C1I91_12310: ABC transporter ATP-binding protein [K10112; EC 7.5.2.-]
  C1I91_18395: ABC transporter substrate-binding protein [K15770]
  C1I91_22645: maltose ABC transporter substrate-binding protein [K15770]
  C1I91_22640: sugar ABC transporter permease [K15771]
  C1I91_25845: sugar ABC transporter permease [K15771]
  C1I91_22635: sugar ABC transporter permease [K15772]
  C1I91_25840: sugar ABC transporter permease [K15772]
  C1I91_00670: sugar ABC transporter substrate-binding protein [K10117]
  C1I91_04575: sugar ABC transporter substrate-binding protein [K10117]
  C1I91_15760: ABC transporter substrate-binding protein [K10117]
  C1I91_23930: ABC transporter substrate-binding protein [K10117]
  C1I91_00665: ABC transporter permease [K10118]
  C1I91_27000: ABC transporter permease [K10118]
  C1I91_00660: sugar ABC transporter permease [K10119]
  C1I91_18385: carbohydrate ABC transporter permease [K10119]
  C1I91_01855: hypothetical protein [K10190]
  C1I91_16335: ABC transporter substrate-binding protein [K17318]
  C1I91_25115: ABC transporter substrate-binding protein [K17318]
  C1I91_25125: protein lplB [K17319]
  C1I91_16340: ABC transporter permease [K17320]
  C1I91_25120: ABC transporter permease [K17320]
  C1I91_13815: ABC transporter substrate-binding protein [K17234]
  C1I91_13820: arabinose transporter permease [K17235]
  C1I91_13825: arabinose transporter permease [K17236]
  C1I91_09720: sugar ABC transporter substrate-binding protein [K10546]
  C1I91_22820: ABC transporter substrate-binding protein [K10546]
  C1I91_09730: ABC transporter permease [K10547]
  C1I91_22810: ABC transporter permease [K10547]
  C1I91_09725: ABC transporter ATP-binding protein [K10548; EC 7.5.2.-]
  C1I91_22815: ABC transporter ATP-binding protein [K10548; EC 7.5.2.-]
  C1I91_23060: BMP family ABC transporter substrate-binding protein [K07335]
  C1I91_24785: BMP family ABC transporter substrate-binding protein [K07335]
  C1I91_24810: BMP family ABC transporter substrate-binding protein [K07335]
  C1I91_23050: ABC transporter permease [K23535]
  C1I91_24800: ABC transporter permease [K23535]
  C1I91_27700: ABC transporter permease [K23535]
  C1I91_23045: ABC transporter permease [K23536]
  C1I91_27695: ABC transporter permease [K23536]
  C1I91_23055: ABC transporter ATP-binding protein [K23537]
  C1I91_24805: ABC transporter ATP-binding protein [K23537]
  C1I91_27705: ABC transporter ATP-binding protein [K23537]
  C1I91_09695: LacI family transcriptional regulator [K10439]
  C1I91_15770: sugar ABC transporter substrate-binding protein [K10439]
  C1I91_09700: ABC transporter permease [K10440]
  C1I91_15775: ABC transporter permease [K10440]
  C1I91_09705: D-xylose ABC transporter ATP-binding protein [K10441; EC 7.5.2.7]
  C1I91_15780: D-xylose ABC transporter ATP-binding protein [K10441; EC 7.5.2.7]
  C1I91_00365: LacI family transcriptional regulator [K23508]
  C1I91_00350: sugar ABC transporter permease YjfF [K23509]
  C1I91_00355: sugar ABC transporter permease [K23509]
  C1I91_00360: sugar ABC transporter ATP-binding protein [K10820; EC 7.5.2.9]
  C1I91_00975: ABC transporter substrate-binding protein [K05813]
  C1I91_00985: glycerol-3-phosphate ABC transporter permease [K05814]
  C1I91_00980: carbohydrate ABC transporter permease [K05815]
  C1I91_20000: phosphate ABC transporter substrate-binding protein [K02040]
  pstC (C1I91_19995): phosphate ABC transporter permease subunit PstC [K02037]
  pstA (C1I91_19990): phosphate ABC transporter, permease protein PstA [K02038]
  pstB (C1I91_19985): phosphate ABC transporter ATP-binding protein [K02036; EC 7.3.2.1]
  C1I91_00190: phosphate/phosphite/phosphonate ABC transporter substrate-binding protein [K02044]
  phnE (C1I91_00200): phosphonate ABC transporter, permease protein PhnE [K02042]
  phnE (C1I91_00205): phosphonate ABC transporter, permease protein PhnE [K02042]
  phnC (C1I91_00195): phosphonate ABC transporter ATP-binding protein [K02041; EC 7.3.2.2]
  C1I91_00550: peptide ABC transporter ATP-binding protein [K10038; EC 7.4.2.1]
  C1I91_24745: adhesin [K10039]
  C1I91_24735: amino acid ABC transporter permease [K10040]
  C1I91_24740: polar amino acid ABC transporter permease [K10040]
  glnQ (C1I91_24750): glutamine ABC transporter ATP-binding protein [K10041; EC 7.4.2.1]
  C1I91_16275: amino acid ABC transporter substrate-binding protein [K02424]
  C1I91_16270: cysteine ABC transporter permease [K10009]
  C1I91_16265: ectoine/hydroxyectoine ABC transporter ATP-binding protein EhuA [K10010; EC 7.4.2.1]
  C1I91_25985: amino acid ABC transporter [K23059]
  C1I91_04055: ABC transporter permease [K17077]
  C1I91_25980: arginine ABC transporter permease [K17077]
  glnQ (C1I91_25975): glutamine ABC transporter ATP-binding protein [K23060; EC 7.4.2.1]
  C1I91_20630: ABC transporter substrate-binding protein [K17073]
  C1I91_20625: amino acid ABC transporter permease [K17074]
  C1I91_20620: ABC transporter [K17076]
  C1I91_09275: ethanolamine utilization protein EutJ [K01999]
  C1I91_12680: branched chain amino acid ABC transporter substrate-binding protein [K01999]
  C1I91_27525: branched-chain amino acid ABC transporter substrate-binding protein [K01999]
  C1I91_27530: branched-chain amino acid ABC transporter substrate-binding protein [K01999]
  C1I91_09280: branched-chain amino acid ABC transporter permease [K01997]
  C1I91_12685: branched-chain amino acid ABC transporter permease [K01997]
  C1I91_09285: branched-chain amino acid ABC transporter permease [K01998]
  C1I91_12690: branched-chain amino acid ABC transporter permease [K01998]
  livG (C1I91_09290): high-affinity branched-chain amino acid ABC transporter ATP-binding protein LivG [K01995]
  C1I91_12695: ABC transporter ATP-binding protein [K01995]
  livG (C1I91_27515): high-affinity branched-chain amino acid ABC transporter ATP-binding protein LivG [K01995]
  C1I91_09295: ABC transporter ATP-binding protein [K01996]
  C1I91_12700: ABC transporter ATP-binding protein [K01996]
  C1I91_27510: ABC transporter ATP-binding protein [K01996]
  C1I91_04230: methionine ABC transporter substrate-binding protein [K02073]
  C1I91_07735: methionine ABC transporter substrate-binding protein [K02073]
  C1I91_07740: ABC transporter substrate-binding protein [K02073]
  C1I91_04225: ABC transporter permease [K02072]
  C1I91_07730: methionine ABC transporter permease [K02072]
  C1I91_04220: methionine ABC transporter ATP-binding protein [K02071]
  C1I91_07725: methionine ABC transporter ATP-binding protein [K02071]
  C1I91_05750: hypothetical protein [K15580]
  C1I91_07375: peptide ABC transporter substrate-binding protein [K15580]
  C1I91_07355: peptide ABC transporter permease [K15581]
  C1I91_07360: diguanylate cyclase [K15582]
  C1I91_07365: peptide ABC transporter ATP-binding protein [K15583]
  C1I91_07370: peptide ABC transporter ATP-binding protein [K10823]
  C1I91_22615: hypothetical protein [K13890]
  C1I91_04540: ABC transporter substrate-binding protein [K09815]
  C1I91_07410: ABC transporter substrate-binding protein [K09815]
  C1I91_04550: metal ABC transporter permease [K09816]
  C1I91_22500: metal ABC transporter permease [K09816]
  C1I91_04545: zinc ABC transporter ATP-binding protein [K09817; EC 7.2.2.20]
  C1I91_22495: metal ABC transporter ATP-binding protein [K09817; EC 7.2.2.20]
  C1I91_04685: energy-coupling factor ABC transporter substrate-binding protein [K02009]
  C1I91_15490: cobalamin biosynthesis protein CbiM [K02007]
  cbiQ (C1I91_04690): cobalt ECF transporter T component CbiQ [K02008]
  C1I91_15485: cobalt permease [K02008]
  C1I91_04695: energy-coupling factor ABC transporter ATP-binding protein [K02006]
  C1I91_15480: cobalt ABC transporter [K02006]
  C1I91_13600: biotin transporter BioY [K03523]
  C1I91_03805: transporter [K16785]
  C1I91_07935: cobalamin biosynthesis protein CbiQ [K16785]
  C1I91_03795: energy-coupling factor transporter ATPase [K16786; EC 7.-.-.-]
  C1I91_03800: energy-coupling factor transporter ATPase [K16787; EC 7.-.-.-]
  C1I91_02435: ABC transporter permease [K09696]
  C1I91_02430: ABC transporter [K09697; EC 7.2.2.4]
  C1I91_01785: hypothetical protein [K19310]
  C1I91_01780: bacitracin ABC transporter ATP-binding protein [K19309]
  C1I91_22885: ABC transporter permease [K11632]
  C1I91_22890: bacitracin ABC transporter ATP-binding protein [K11631]
  C1I91_17700: ABC transporter permease [K09808]
  lolD (C1I91_17705): lipoprotein-releasing system ATP-binding protein LolD [K09810; EC 7.6.2.-]
  C1I91_16090: hypothetical protein [K09811]
  C1I91_26955: ABC transporter permease [K09811]
  ftsE (C1I91_26960): cell division ATP-binding protein FtsE [K09812]
  C1I91_19230: ABC transporter ATP-binding protein [K11085; EC 7.5.2.6]
  C1I91_03000: ABC transporter [K18889]
  C1I91_07520: ABC transporter ATP-binding protein [K18889]
  C1I91_07980: ABC transporter ATP-binding protein [K18889]
  C1I91_02995: multidrug ABC transporter ATP-binding protein [K18890]
  C1I91_07525: multidrug ABC transporter ATP-binding protein [K18890]
  C1I91_07985: ABC transporter ATP-binding protein [K18890]
  C1I91_00010: ABC transporter [K18887]
  C1I91_05640: multidrug ABC transporter ATP-binding protein [K18887]
  C1I91_09105: multidrug ABC transporter ATP-binding protein [K18887]
  C1I91_15695: ABC transporter [K18887]
  C1I91_21475: ATP-binding protein [K18887]
  C1I91_26375: ABC transporter [K18887]
  C1I91_05645: ABC transporter [K18888]
  C1I91_09110: ABC transporter ATP-binding protein [K18888]
  C1I91_15690: ABC transporter [K18888]
  C1I91_21470: sugar ABC transporter ATP-binding protein [K18888]
  C1I91_26370: multidrug ABC transporter ATP-binding protein [K18888]
  C1I91_15595: ABC transporter [K18231]
